# Phosphonate and phosphinate metabolism - Phyllobacterium meliloti
KEGG pathway pmel00440
Organism: Phyllobacterium meliloti (Prokaryotes > Bacteria > Alphaproteobacteria > Phyllobacterium)
Derived from the reference map by orthology, which does not show that the pathway is active here.
Only part of this genome's gene assignments is listed here.
Class: Metabolism > Metabolism of other amino acids

## Reactions
- Phosphonoacetate => Acetate. Phosphonoacetate + H2O <=> Acetate + Orthophosphate (R00318, EC 3.11.1.2). Catalysed by phosphonoacetate hydrolase: phnA (LLE53_023060).
- Methylphosphonate => alpha-D-Ribose 1-methylphosphonate 5-triphosphate. ATP + Methylphosphonate <=> alpha-D-Ribose 1-methylphosphonate 5-triphosphate + Adenine (R10185, EC 2.7.8.37). Catalysed by alpha-D-ribose 1-methylphosphonate 5-triphosphate synthase subunit PhnL: phnL (LLE53_003105); alpha-D-ribose 1-methylphosphonate 5-triphosphate synthase subunit PhnH: phnH (LLE53_003085); alpha-D-ribose 1-methylphosphonate 5-triphosphate synthase subunit PhnG: phnG (LLE53_003080).
